Pathway: Glycerophospholipid metabolism - Methylophaga frappieri
KEGG pathway mec00564
Organism: Methylophaga frappieri (Prokaryotes > Bacteria > other Gammaproteobacteria > Methylophaga)
Derived from the reference map by orthology, which does not show that the pathway is active here.
Only part of this genome's gene assignments is listed here.
Class: Metabolism > Lipid metabolism

## Phosphatidylethanolamine (PE) biosynthesis, PA => PS => PE (module M00093, complete in this genome)
1) Phosphatidate => CDP-diacylglycerol. CTP + Phosphatidate <=> Diphosphate + CDP-diacylglycerol (R01799, EC 2.7.7.41). Catalysed by phosphatidate cytidylyltransferase: Q7C_718.
2) CDP-diacylglycerol => Phosphatidylserine. CDP-diacylglycerol + L-Serine <=> CMP + Phosphatidylserine (R01800, EC 2.7.8.8). Catalysed by CDP-diacylglycerol---serine O-phosphatidyltransferase: Q7C_2656.
3) Phosphatidylserine => Phosphatidylethanolamine. Phosphatidylserine <=> Phosphatidylethanolamine + CO2 (R02055, EC 4.1.1.65). Catalysed by phosphatidylserine decarboxylase: Q7C_1251.

## Further reactions
  Phosphatidylcholine => Phosphatidate. Phosphatidylcholine + H2O <=> Phosphatidate + Choline (R01310, EC 3.1.4.4). Catalysed by phospholipase D1/2: Q7C_2072.
  1,2-Diacyl-sn-glycerol => Phosphatidate. ATP + 1,2-Diacyl-sn-glycerol <=> ADP + Phosphatidate (R02240, EC 2.7.1.107). Catalysed by diacylglycerol kinase (ATP): Q7C_1924.
  Phosphatidylcholine => 1-Acyl-sn-glycero-3-phosphocholine. Phosphatidylcholine + H2O <=> 1-Acyl-sn-glycero-3-phosphocholine + Fatty acid (R01315, EC 3.1.1.4). Catalysed by phospholipase A1/A2: Q7C_2104.
  Phosphatidylcholine => 2-Acyl-sn-glycero-3-phosphocholine. Phosphatidylcholine + H2O <=> 2-Acyl-sn-glycero-3-phosphocholine + Fatty acid (R01316, EC 3.1.1.32). Catalysed by phospholipase A1/A2: Q7C_2104.
  sn-Glycerol 3-phosphate <=> Glycerone phosphate. sn-Glycerol 3-phosphate + NAD+ <=> Glycerone phosphate + NADH + H+ (R00842, EC 1.1.1.94). Catalysed by glycerol-3-phosphate dehydrogenase (NAD(P)+): Q7C_2012.
  1-Acyl-sn-glycerol 3-phosphate => Phosphatidate. Phosphatidate + CoA <=> 1-Acyl-sn-glycerol 3-phosphate + Acyl-CoA (R02241, EC 2.3.1.51). Catalysed by 1-acyl-sn-glycerol-3-phosphate acyltransferase: Q7C_2194, Q7C_2272.
  sn-Glycerol 3-phosphate <=> Glycerone phosphate. sn-Glycerol 3-phosphate + NADP+ <=> Glycerone phosphate + NADPH + H+ (R00844, EC 1.1.1.94). Catalysed by glycerol-3-phosphate dehydrogenase (NAD(P)+): Q7C_2012.
  sn-Glycerol 3-phosphate => 1-Acyl-sn-glycerol 3-phosphate. Acyl phosphate + sn-Glycerol 3-phosphate <=> 1-Acyl-sn-glycerol 3-phosphate + Orthophosphate (R12241, EC 2.3.1.275). Catalysed by acyl phosphate:glycerol-3-phosphate acyltransferase: Q7C_2017.
  Phosphatidylserine => 2-Acyl-sn-glycero-3-phosphoserine. Phosphatidylserine + H2O <=> 2-Acyl-sn-glycero-3-phosphoserine + Fatty acid (R04034, EC 3.1.1.32). Catalysed by phospholipase A1/A2: Q7C_2104.
  Phosphatidylethanolamine => Phosphatidate. Phosphatidylethanolamine + H2O <=> Ethanolamine + Phosphatidate (R02051, EC 3.1.4.4). Catalysed by phospholipase D1/2: Q7C_2072.
  Phosphatidylethanolamine => 1-Acyl-sn-glycero-3-phosphoethanolamine. Phosphatidylethanolamine + H2O <=> 1-Acyl-sn-glycero-3-phosphoethanolamine + Fatty acid (R02053, EC 3.1.1.4). Catalysed by phospholipase A1/A2: Q7C_2104.
  Phosphatidylethanolamine => 2-Acyl-sn-glycero-3-phosphoethanolamine. Phosphatidylethanolamine + H2O <=> 2-Acyl-sn-glycero-3-phosphoethanolamine + Fatty acid (R02054, EC 3.1.1.32). Catalysed by phospholipase A1/A2: Q7C_2104.
  CDP-diacylglycerol => Phosphatidylglycerophosphate. CDP-diacylglycerol + sn-Glycerol 3-phosphate <=> CMP + Phosphatidylglycerophosphate (R01801, EC 2.7.8.5). Catalysed by CDP-diacylglycerol---glycerol-3-phosphate 3-phosphatidyltransferase: Q7C_1085.
  Phosphatidylglycerophosphate => Phosphatidylglycerol. Phosphatidylglycerophosphate + H2O <=> Phosphatidylglycerol + Orthophosphate (R02029, EC 3.1.3.27). Catalysed by phosphatidylglycerophosphatase A: Q7C_899.
  CDP-diacylglycerol + Phosphatidylglycerol => Cardiolipin. Phosphatidylglycerol + CDP-diacylglycerol <=> Cardiolipin + CMP (R02030, EC 2.7.8.41). Catalysed by cardiolipin synthase (CMP-forming): Q7C_2637.

## Modules complete in this genome
  Phosphatidylethanolamine (PE) biosynthesis, PA => PS => PE (M00093)
